L-methionine biosynthesis via salvage pathway in Lentilactobacillus farraginis DSM 18382 = JCM 14108

Class: Amino-acid biosynthesis. Proteins placed by automatic annotation (unreviewed entries).

Sub-pathway: S-methyl-5-thio-alpha-D-ribose 1-phosphate from S-methyl-5'-thioadenosine (hydrolase route)
Step 1 of 2: adenosylhomocysteine nucleosidase (EC 3.2.2.9). Genes: FD41_GL001839 (X0P9J6)
  5'-deoxyadenosine + H2O = 5-deoxy-D-ribose + adenine [RHEA:29859]
